A KEGG organism pathway
Organism: Acidaminococcus timonensis (Prokaryotes > Bacteria > other Bacillota > Acidaminococcus)
Genes are placed on KEGG's reference pathway by orthology. The organism may not use every step.
Only part of this genome's gene assignments is listed here.

## Reactions
  Fumarate <=> (S)-Malate. (S)-Malate <=> Fumarate + H2O (R01082, EC 4.2.1.2). Catalysed by fumarate hydratase, class II: fumC (ACFWTX_05905).
  Acetyl-CoA => Pyruvate. 2 Reduced ferredoxin + Acetyl-CoA + CO2 + 2 H+ <=> 2 Oxidized ferredoxin + Pyruvate + CoA (R01196, EC 1.2.7.1). Catalysed by pyruvate-ferredoxin/flavodoxin oxidoreductase: nifJ (ACFWTX_08055).
  Acetyl-CoA => Pyruvate. Pyruvate + CoA + Oxidized flavodoxin <=> Acetyl-CoA + CO2 + Reduced flavodoxin (R10866, EC 1.2.8.1). Catalysed by pyruvate-ferredoxin/flavodoxin oxidoreductase: nifJ.
  Acetyl-CoA <=> Acetyl phosphate. Acetyl-CoA + Orthophosphate <=> CoA + Acetyl phosphate (R00230, EC 2.3.1.8). Catalysed by phosphate acetyltransferase: pta (ACFWTX_09440).

The pathway described above: Carbon fixation pathways in prokaryotes - Acidaminococcus timonensis
KEGG pathway atio00720
Class: Metabolism > Energy metabolism

## Modules complete in this genome
  Phosphate acetyltransferase-acetate kinase pathway, acetyl-CoA => acetate (M00579)
